N(7)-methylguanine-tRNA biosynthesis in Stenotrophomonas beteli

Class: tRNA modification. Proteins placed by automatic annotation (unreviewed entries).

Member: tRNA (guanine(46)-N(7))-methyltransferase (EC 2.1.1.33). Genes: trmB (ARC23_03855, A0A0R0AMV0)
  guanosine(46) in tRNA + S-adenosyl-L-methionine = N(7)-methylguanosine(46) in tRNA + S-adenosyl-L-homocysteine [RHEA:42708]
